CTP biosynthesis via de novo pathway in Kushneria konosiri

Class: Pyrimidine metabolism. Proteins placed by automatic annotation (unreviewed entries).

Sub-pathway: UDP from UMP (UMPK route)
Step 1 of 1: UMP kinase (EC 2.7.4.22). Genes: pyrH (B9G99_02715, A0A2Z2H9E7)
  UMP + ATP = UDP + ADP [RHEA:24400]

Sub-pathway: CTP from UDP
Step 2 of 2: CTP synthase (glutamine hydrolyzing) (EC 6.3.4.2). Genes: pyrG (B9G99_10915, A0A2Z2H774)
  UTP + L-glutamine + ATP + H2O = CTP + L-glutamate + ADP + phosphate + 2 H(+) [RHEA:26426]
  UTP + NH4(+) + ATP = CTP + ADP + phosphate + 2 H(+) [RHEA:16597]
  L-glutamine + H2O = L-glutamate + NH4(+) [RHEA:15889]
